Pathway: Vitamin B6 metabolism - Magnetospirillum sp. XM-1
KEGG pathway magx00750
Organism: Magnetospirillum sp. XM-1 (Prokaryotes > Bacteria > Alphaproteobacteria > Magnetospirillum)
The steps and any description are KEGG's general ones. This genome's genes are matched to them by orthology.
Class: Metabolism > Metabolism of cofactors and vitamins

Pyridoxal phosphate biosynthesis, erythrose-4P => pyridoxal-P (module M00124, partly present):
(1) D-Erythrose 4-phosphate <=> 4-Phospho-D-erythronate. Reaction R01825. No gene is listed for this step.
(2) 4-Phospho-D-erythronate <=> 2-Oxo-3-hydroxy-4-phosphobutanoate. Reaction R04210. No gene is listed for this step.
(3) 2-Oxo-3-hydroxy-4-phosphobutanoate <=> O-Phospho-4-hydroxy-L-threonine. O-Phospho-4-hydroxy-L-threonine + 2-Oxoglutarate <=> 2-Oxo-3-hydroxy-4-phosphobutanoate + L-Glutamate (R05085, EC 2.6.1.52). Catalysed by phosphoserine aminotransferase: serC (XM1_4108).
(4) O-Phospho-4-hydroxy-L-threonine => 2-Amino-3-oxo-4-phosphonooxybutyrate. O-Phospho-4-hydroxy-L-threonine + NAD+ <=> 2-Amino-3-oxo-4-phosphonooxybutyrate + NADH + H+ (R05681, EC 1.1.1.262). Catalysed by 4-hydroxythreonine-4-phosphate dehydrogenase: pdxA (XM1_1608).
(5) 2-Amino-3-oxo-4-phosphonooxybutyrate => 3-Amino-2-oxopropyl phosphate. 2-Amino-3-oxo-4-phosphonooxybutyrate <=> 3-Amino-2-oxopropyl phosphate + CO2 (R07406, EC 1.1.1.262). Catalysed by 4-hydroxythreonine-4-phosphate dehydrogenase: pdxA.
(6) 3-Amino-2-oxopropyl phosphate => Pyridoxine phosphate. 3-Amino-2-oxopropyl phosphate + 1-Deoxy-D-xylulose 5-phosphate <=> Pyridoxine phosphate + Orthophosphate + 2 H2O (R05838, EC 2.6.99.2). Catalysed by pyridoxine 5-phosphate synthase: pdxJ (XM1_3075).
(7) Pyridoxine phosphate => Pyridoxal phosphate. Pyridoxine phosphate + Oxygen <=> Hydrogen peroxide + Pyridoxal phosphate (R00278, EC 1.4.3.5). Catalysed by pyridoxamine 5'-phosphate oxidase: pdxH (XM1_4450).

Further reactions:
- O-Phospho-4-hydroxy-L-threonine => 4-Hydroxy-L-threonine. O-Phospho-4-hydroxy-L-threonine + H2O <=> 4-Hydroxy-L-threonine + Orthophosphate (R05086, EC 4.2.3.1). Catalysed by threonine synthase: thrC (XM1_4265).
- Pyridoxal => Pyridoxal phosphate. ATP + Pyridoxal <=> ADP + Pyridoxal phosphate (R00174, EC 2.7.1.35). Catalysed by pyridoxine kinase: pdxY (XM1_1407).
- Pyridoxine <=> Pyridoxal. Pyridoxine + Oxygen <=> Pyridoxal + Hydrogen peroxide (R01711, EC 1.4.3.5). Catalysed by pyridoxamine 5'-phosphate oxidase: pdxH.
- Pyridoxine => Pyridoxine phosphate. ATP + Pyridoxine <=> ADP + Pyridoxine phosphate (R01909, EC 2.7.1.35). Catalysed by pyridoxine kinase: pdxY.
- Pyridoxamine phosphate => Pyridoxal phosphate. Pyridoxamine phosphate + H2O + Oxygen <=> Pyridoxal phosphate + Ammonia + Hydrogen peroxide (R00277, EC 1.4.3.5). Catalysed by pyridoxamine 5'-phosphate oxidase: pdxH.
- Pyridoxamine <=> Pyridoxal. Pyridoxamine + H2O + Oxygen <=> Pyridoxal + Ammonia + Hydrogen peroxide (R01710, EC 1.4.3.5). Catalysed by pyridoxamine 5'-phosphate oxidase: pdxH.
- Pyridoxamine => Pyridoxamine phosphate. ATP + Pyridoxamine <=> ADP + Pyridoxamine phosphate (R02493, EC 2.7.1.35). Catalysed by pyridoxine kinase: pdxY.
